Enterobactin biosynthesis in Roseovarius marisflavi

Class: Siderophore biosynthesis. Proteins placed by automatic annotation (unreviewed entries).

Member. Genes: SAMN05444414_11929 (A0A1M7BLK3)
  apo-[aryl-carrier protein] + CoA = holo-[aryl-carrier protein] + adenosine 3',5'-bisphosphate + H(+) [RHEA:48404]
  apo-[peptidyl-carrier protein] + CoA = holo-[peptidyl-carrier protein] + adenosine 3',5'-bisphosphate + H(+) [RHEA:46228]
